Butanoate metabolism - Mycobacterium pseudoshottsii
KEGG pathway mpse00650
Organism: Mycobacterium pseudoshottsii (Prokaryotes > Bacteria > Actinomycetota > Mycobacterium)
Genes are placed on KEGG's reference pathway by orthology. The organism may not use every step.
Class: Metabolism > Carbohydrate metabolism

GABA (gamma-Aminobutyrate) shunt (module M00027, complete in this genome):
1) L-Glutamate => 4-Aminobutanoate. L-Glutamate <=> 4-Aminobutanoate + CO2 (R00261, EC 4.1.1.15). Catalysed by glutamate decarboxylase: gadB (MPSD_12590).
2) 4-Aminobutanoate <=> Succinate semialdehyde. 4-Aminobutanoate + 2-Oxoglutarate <=> Succinate semialdehyde + L-Glutamate (R01648, EC 2.6.1.19). Catalysed by 4-aminobutyrate aminotransferase / (S)-3-amino-2-methylpropionate transaminase / 5-aminovalerate transaminase: gabT (MPSD_21600).
3) Succinate semialdehyde => Succinate. Succinate semialdehyde + NAD+ + H2O <=> Succinate + NADH + H+ (R00713, EC 1.2.1.16). Catalysed by succinate-semialdehyde dehydrogenase / glutarate-semialdehyde dehydrogenase: gabD1 (MPSD_06020), gabD2 (MPSD_26230). Alternatively: Succinate semialdehyde + NADP+ + H2O <=> Succinate + NADPH + H+ (R00714, EC 1.2.1.16, 1.2.1.79). Catalysed by succinate-semialdehyde dehydrogenase / glutarate-semialdehyde dehydrogenase: gabD1, gabD2.

Ketone body biosynthesis, acetyl-CoA => acetoacetate/3-hydroxybutyrate/acetone (module M00088, partly present):
1) Acetyl-CoA <=> Acetoacetyl-CoA. 2 Acetyl-CoA <=> CoA + Acetoacetyl-CoA (R00238, EC 2.3.1.9). Catalysed by acetyl-CoA C-acetyltransferase: fadA2 (MPSD_06190), ltp3 (MPSD_52060), fadA6 (MPSD_52450).
2) Acetoacetyl-CoA + Acetyl-CoA => (S)-3-Hydroxy-3-methylglutaryl-CoA. (S)-3-Hydroxy-3-methylglutaryl-CoA + CoA <=> Acetyl-CoA + H2O + Acetoacetyl-CoA (R01978, EC 2.3.3.10). Catalysed by hydroxymethylglutaryl-CoA synthase: MPSD_32910.
3) (S)-3-Hydroxy-3-methylglutaryl-CoA => Acetoacetate + Acetyl-CoA. (S)-3-Hydroxy-3-methylglutaryl-CoA <=> Acetyl-CoA + Acetoacetate (R01360, EC 4.1.3.4). Catalysed by hydroxymethylglutaryl-CoA lyase: MPSD_43640.
4) Acetoacetate <=> (R)-3-Hydroxybutanoate. Reaction R01361. No gene is listed for this step.
5) From the product of step 3: Acetoacetate => Acetone. Reaction R01366. No gene is listed for this step.

Further reactions:
  Acetoacetate <=> Acetoacetyl-CoA. Succinyl-CoA + Acetoacetate <=> Succinate + Acetoacetyl-CoA (R00410, EC 2.8.3.5). Catalysed by 3-oxoacid CoA-transferase subunit A: scoA (MPSD_39140); 3-oxoacid CoA-transferase subunit B: scoB (MPSD_39130).
  Succinate <=> Fumarate. Quinone + Succinate <=> Hydroquinone + Fumarate (R02164, EC 1.3.5.1). Catalysed by succinate dehydrogenase flavoprotein subunit: MPSD_06260, sdhA (MPSD_13710); succinate dehydrogenase iron-sulfur subunit: MPSD_06250, sdhB (MPSD_13700); succinate dehydrogenase cytochrome b subunit: MPSD_13730; succinate dehydrogenase membrane anchor subunit: sdhD (MPSD_13720).
  Pyruvate => (S)-2-Acetolactate. (S)-2-Acetolactate + CO2 <=> 2 Pyruvate (R00226, EC 2.2.1.6). Catalysed by acetolactate synthase I/III small subunit: ilvH (MPSD_41300).
  (S)-2-Acetolactate => (R)-Acetoin. (S)-2-Acetolactate <=> (R)-Acetoin + CO2 (R02948, EC 4.1.1.5). Catalysed by acetolactate decarboxylase: MPSD_43470.
  (R)-Acetoin <=> (R,R)-Butane-2,3-diol. (R,R)-Butane-2,3-diol + NAD+ <=> (R)-Acetoin + NADH + H+ (R02946, EC 1.1.1.4). Catalysed by (R,R)-butanediol dehydrogenase / meso-butanediol dehydrogenase / diacetyl reductase: gutB (MPSD_36090).
  Diacetyl => (R)-Acetoin. (R)-Acetoin + NAD+ <=> Diacetyl + NADH + H+ (R02855, EC 1.1.1.303). Catalysed by (R,R)-butanediol dehydrogenase / meso-butanediol dehydrogenase / diacetyl reductase: gutB.
  Pyruvate => Acetyl-CoA. 2 Reduced ferredoxin + Acetyl-CoA + CO2 + 2 H+ <=> 2 Oxidized ferredoxin + Pyruvate + CoA (R01196, EC 1.2.7.1, 1.2.7.11). Catalysed by 2-oxoglutarate/2-oxoacid ferredoxin oxidoreductase subunit alpha: korA (MPSD_38590); 2-oxoglutarate/2-oxoacid ferredoxin oxidoreductase subunit beta: MPSD_38580; pyruvate-ferredoxin/flavodoxin oxidoreductase: nifJ-1 (MPSD_34840).
  Butanal => Butanoyl-CoA. Butanal + CoA + NAD+ <=> Butanoyl-CoA + NADH + H+ (R01172, EC 1.2.1.10). Catalysed by acetaldehyde dehydrogenase: mhpF (MPSD_43490), MPSD_52210.
  Crotonoyl-CoA <=> (S)-3-Hydroxybutanoyl-CoA. (S)-3-Hydroxybutanoyl-CoA <=> Crotonoyl-CoA + H2O (R03026, EC 4.2.1.17). Catalysed by enoyl-CoA hydratase: echA12 (MPSD_23090), echA17 (MPSD_41790), echA8 (MPSD_45390); 3-hydroxyacyl-CoA dehydrogenase / enoyl-CoA hydratase / 3-hydroxybutyryl-CoA epimerase: fadB (MPSD_48390).
  (S)-3-Hydroxybutanoyl-CoA <=> Acetoacetyl-CoA. (S)-3-Hydroxybutanoyl-CoA + NAD+ <=> Acetoacetyl-CoA + NADH + H+ (R01975, EC 1.1.1.35). Catalysed by 3-hydroxyacyl-CoA dehydrogenase / enoyl-CoA hydratase / 3-hydroxybutyryl-CoA epimerase: fadB.
  (S)-3-Hydroxybutanoyl-CoA <=> Acetoacetyl-CoA. (S)-3-Hydroxybutanoyl-CoA + NADP+ <=> Acetoacetyl-CoA + NADPH + H+ (R01976, EC 1.1.1.157). Catalysed by 3-hydroxybutyryl-CoA dehydrogenase: fadB2 (MPSD_09170).
  (S)-3-Hydroxybutanoyl-CoA <=> (R)-3-Hydroxybutanoyl-CoA (R03276, EC 5.1.2.3). Catalysed by 3-hydroxyacyl-CoA dehydrogenase / enoyl-CoA hydratase / 3-hydroxybutyryl-CoA epimerase: fadB.
  Maleic acid <=> Fumarate (R01087, EC 5.2.1.1). Catalysed by maleate isomerase: maiA (MPSD_34770).
  meso-2,3-Butanediol <=> (S)-Acetoin. meso-2,3-Butanediol + NAD+ <=> (S)-Acetoin + NADH + H+ (R10504, EC 1.1.1.-). Catalysed by (R,R)-butanediol dehydrogenase / meso-butanediol dehydrogenase / diacetyl reductase: gutB.
  Propane => Propan-2-ol. Propane + NADH + H+ + Oxygen <=> Propan-2-ol + NAD+ + H2O (R10702, EC 1.14.13.227). Catalysed by propane 2-monooxygenase small subunit: MPSD_01250.

Modules complete in this genome:
  GABA (gamma-Aminobutyrate) shunt (M00027)
